MapMan bin: 14 > 3 > 3 > 5 > 2 > 2
Species: Solanum tuberosum
Database: MapMan bin assignment (Mercator4 v7, UniTato)
Identifier: 14.3.3.5.2.2
Parent bin: 14 > 3 > 3 > 5 > 2

Genes assigned to this bin (1):
- Soltu.DM.08G028030
